Organism: Homo sapiens

Predicted complexes listed under this subunit:
FAM13C, [this subunit] [hu.MAP]
PIR, STX11, [this subunit] [hu.MAP3]
ZNF785, BEND3, [this subunit] [hu.MAP3]
PIR, STX11, WRNIP1, [this subunit] [hu.MAP3]
ZNF785, BEND3, GTF3C6, [this subunit] [hu.MAP3]
ZNF785, KIF7, BEND3, GTF3C6, DOCK6, [this subunit] [hu.MAP3]
ZNF785, KIF7, BEND3, GTF3C6, DOCK6, CHRNA9, [this subunit] [hu.MAP3]
ZNF785, TRIO, BEND3, USP34, FAM13C, DOCK6, RBAK, [this subunit], MTCL1 [hu.MAP2]

Subunit: PDZRN3